Organism: Bailinhaonella thermotolerans. Proteins placed by automatic annotation (unreviewed entries).

Sub-pathway: ADP-L-glycero-beta-D-manno-heptose from D-glycero-beta-D-manno-heptose 7-phosphate
Step 1 of 4: D-glycero-beta-D-manno-heptose-7-phosphate kinase (EC 2.7.1.167); D-glycero-beta-D-manno-heptose 1-phosphate adenylyltransferase (EC 2.7.7.70). Genes: rfaE2 (D5H75_08760, A0A3A4B9U1)
  D-glycero-beta-D-manno-heptose 7-phosphate + ATP = D-glycero-beta-D-manno-heptose 1,7-bisphosphate + ADP + H(+) [RHEA:27473]
  D-glycero-beta-D-manno-heptose 1-phosphate + ATP + H(+) = ADP-D-glycero-beta-D-manno-heptose + diphosphate [RHEA:27465]

Pathway: ADP-L-glycero-beta-D-manno-heptose biosynthesis (nucleotide-sugar biosynthesis) in Bailinhaonella thermotolerans.
